EMBL GEMs Formosa haliotis LMG 28520: Reactions with no subsystem
Organism: Formosa haliotis LMG 28520
22 reactions and 16 genes.

reaction | equation | compartment | EC | gene rule | PMID
ALCD3: Alcohol dehydrogenase (propanol) | NAD+ + 1-Propanol <=> H+ + NADH + Propanal | cytosol | 1.1.1.202 | WP_083191757.1 | -
ASR2: Arsenate reductase (thioredoxin) | Arsenate + Reduced thioredoxin => Arsenite + H2O + Oxidized thioredoxin | cytosol | 1.20.4.4 | WP_066218358.1 | -
CMLDC: 4 carboxymuconolactone decarboxylase | 4-Carboxymuconolactone => CO2 + H+ + 5-Oxo-4,5-dihydrofuran-2-acetate | cytosol | 4.1.1.44 | WP_066219459.1 | -
CPPPGOAN2_1: Oxygen Independent coproporphyrinogen-III oxidase | 2 S-Adenosyl-L-methionine + Coproporphyrinogen III + 2 NADPH + 2 Ferredoxin (oxidized form 4:2) => 2 CO2 + 2 5'-Deoxyadenosine + 2 H+ + 2 L-Methionine + 2 NADP+ + Protoporphyrinogen IX + 2 Ferredoxin (reduced form 4:2) | cytosol | - | WP_066221860.1 | -
Growth: Biomass reaction | 0.000215957 10-Formyltetrahydrofolate + 0.497466 L-Alanine + 0.000215957 S-Adenosyl-L-methionine + 0.286451 L-Arginine + 0.233442 L-Asparagine + 0.233442 L-Aspartate + 52.4155 ATP + 0.00504062 Calcium + 0.00504062 Chloride + 0.000557809 CoA + 9.68419e-05 Co2+ + 0.129292 CTP + 0.000686609 Cu2+ + 0.0886878 L-Cysteine + 0.0253397 DATP + 0.0261638 DCTP + 0.0261638 DGTP + 0.0253397 DTTP + 0.000215957 FAD + 0.00650293 Fe2+ + 0.00756142 Fe3+ + 0.254849 L-Glutamine + 0.254849 L-Glutamate + 0.59329 Glycine + 0.208303 GTP + 47.0666 H2O + 0.0917461 L-Histidine + 0.281354 L-Isoleucine + 0.189029 Potassium + 0.436303 L-Leucine + 0.332324 L-Lysine + 0.148832 L-Methionine + 0.00840103 Magnesium + 0.000215957 5,10-Methylenetetrahydrofolate + 0.000669178 Mn2+ + 9.68419e-05 Menaquinol 8 + 0.00177318 NAD+ + 0.000432883 NADP+ + 0.179414 L-Phenylalanine + 0.214074 L-Proline + 0.000215957 Pyridoxal 5'-phosphate + 0.000215957 Riboflavin + 0.208977 L-Serine + 0.004201 Sulfate + 0.000215957 5,6,7,8-Tetrahydrofolate + 0.000215957 Thiamine diphosphate + 0.245675 L-Threonine + 0.0550478 L-Tryptophan + 0.133541 L-Tyrosine + 0.0968419 Undecaprenyl-diphospho-N-acetylmuramoyl-(N-acetylglucosamine)-L-ala-D-glu-meso-2,6-diaminopimeloyl-D-ala-D-ala + 0.139553 UTP + 0.409798 L-Valine + 0.000330231 Zinc => 52.2462 ADP + 52.2462 H+ + 52.242 Phosphate + 0.749462 Diphosphate | cytosol | - | - | -
CYSS2 | O-Acetyl-L-serine + Thiosulfate => Acetate + S-Sulfo-L-cysteine | cytosol | 2.5.1.47 | WP_066223945.1 | -
CYSTAi: Cysteine transaminase irreversible | L-Glutamate + Mercaptopyruvate => 2-Oxoglutarate + L-Cysteine | cytosol | 2.6.1.3 | WP_066221287.1 | -
ECOAH5_2: 3 hydroxyacyl CoA dehydratase  3 hydroxydodecanoyl CoA | (S)-3-Hydroxydodecanoyl-CoA <=> H2O + Trans Dodec 2 enoyl CoA | cytosol | - | - | -
GTHPe_1: Glutathione peroxidase | Oxidized glutathione + 2 H2O <=> 2 Reduced glutathione + Hydrogen peroxide | extracellular space | - | WP_066225503.1 | -
HACD1_2: 3 hydroxyacyl CoA dehydrogenase  acetoacetyl CoA | Acetoacetyl-CoA + H+ + NADH <=> NAD+ + S 3 Hydroxybutyryl CoA | cytosol | - | WP_066225374.1 or WP_066225591.1 | -
ECOAH1_2: 3 hydroxyacyl CoA dehydratase  3 hydroxybutanoyl CoA | S 3 Hydroxybutyryl CoA <=> Crotonoyl-CoA + H2O | cytosol | - | - | -
HMGCOASi: Hydroxymethylglutaryl CoA synthase (ir) | Acetoacetyl-CoA + Acetyl-CoA + H2O => CoA + H+ + Hydroxymethylglutaryl CoA | cytosol | 2.3.3.10 | - | -
HMGCOARi: Hydroxymethylglutaryl CoA reductase (ir) | 2 H+ + 2 NADPH + Hydroxymethylglutaryl CoA => CoA + 2 NADP+ + R Mevalonate | cytosol | 1.1.1.34 | - | -
ICH: IMP cyclohydrolase | 5-Formamido-1-(5-phospho-D-ribosyl)imidazole-4-carboxamide => H2O + IMP | cytosol | 3.5.4.10 | WP_066224086.1 | -
KARA1i: Acetohydroxy acid isomeroreductase | (S)-2-Acetolactate + H+ + NADPH => (R)-2,3-Dihydroxy-3-methylbutanoate + NADP+ | cytosol | 1.1.1.86 | WP_066223904.1 | -
NCTPPRT: Nicotinate phosphoribosyltransferase | Nicotinate D-ribonucleotide + Diphosphate <=> H+ + Nicotinate + 5-Phospho-alpha-D-ribose 1-diphosphate | cytosol | - | WP_066223006.1 | -
PGK_1: Phosphoglycerate kinase | 3-Phospho-D-glyceroyl phosphate + ADP <=> 3-Phospho-D-glycerate + ATP | cytosol | - | WP_066222879.1 | -
XYLI2i: Xylose isomerase | D-Fructose => D-Glucose | cytosol | 5.3.1.5 | WP_066222711.1 | -
ALAD_syn: L-alanine dehydrogenase | H+ + NADH + Ammonium + Pyruvate => L-Alanine + H2O + NAD+ | cytosol | 1.4.1.1 | WP_066221961.1 | -
CYSTGL_1: Cystathionine g lyase | H2O + L Cystathionine => 2-Oxobutanoate + L-Cysteine + Ammonium | cytosol | - | WP_066225505.1 | -
CYSTL_1: Cystathionine b lyase | H2O + L Cystathionine => L-Homocysteine + Ammonium + Pyruvate | cytosol | - | WP_066225505.1 | -
CYSTS_2: Cystathionine b synthase | L-Homocysteine + L-Serine => H2O + L Cystathionine | cytosol | - | - | -

Genes: WP_066221961.1, WP_083191757.1, WP_066218358.1, WP_066219459.1, WP_066221860.1, WP_066223945.1, WP_066221287.1, WP_066225505.1, WP_066225503.1, WP_066225374.1, WP_066225591.1, WP_066224086.1, WP_066223904.1, WP_066223006.1, WP_066222879.1, WP_066222711.1